DNA replication in Paraburkholderia pallida

Class: Genetic information processing. Proteins placed by automatic annotation (unreviewed entries).

Member: ribonucleoside-diphosphate reductase (EC 1.17.4.1). Genes: E1956_05295 (A0A4P7CLK6), E1956_05300 (A0A4P7CQ20)
  a 2'-deoxyribonucleoside 5'-diphosphate + [thioredoxin]-disulfide + H2O = a ribonucleoside 5'-diphosphate + [thioredoxin]-dithiol [RHEA:23252]
